Organism: Centipeda flueggei ATCC 43531. Proteins placed by automatic annotation (unreviewed entries).

Member: glycine hydroxymethyltransferase (EC 2.1.2.1). Genes: glyA (HMPREF0908_1801, C4V5K7)
  (6R)-5,10-methylene-5,6,7,8-tetrahydrofolate + glycine + H2O = (6S)-5,6,7,8-tetrahydrofolate + L-serine [RHEA:15481]
Member: formate--tetrahydrofolate ligase (EC 6.3.4.3). Genes: fhs (HMPREF0908_1501, C4V4R7)
  (6S)-5,6,7,8-tetrahydrofolate + formate + ATP = (6R)-10-formyltetrahydrofolate + ADP + phosphate [RHEA:20221]
Member: methylenetetrahydrofolate dehydrogenase (NADP(+)) (EC 1.5.1.5); methenyltetrahydrofolate cyclohydrolase (EC 3.5.4.9). Genes: folD (HMPREF0908_1502, C4V4R8)
  (6R)-5,10-methylene-5,6,7,8-tetrahydrofolate + NADP(+) = (6R)-5,10-methenyltetrahydrofolate + NADPH [RHEA:22812]
  (6R)-5,10-methenyltetrahydrofolate + H2O = (6R)-10-formyltetrahydrofolate + H(+) [RHEA:23700]
Other members. Genes: HMPREF0908_1754 (C4V5G0)

Pathway: tetrahydrofolate interconversion (one-carbon metabolism) in Centipeda flueggei ATCC 43531.
